Organism: Trifolium pratense
Source: MapMan bin assignment (PLAZA 5.0)

Genes assigned to this bin (1):
- TPR.G18656

MapMan bin: Cell cycle organisation > organelle division > plastid division > peptidoglycan system > UDP-N-acetylmuramic acid pentapeptide formation > D-alanine:D-alanine ligase (DDL)
Identifier: 13.6.1.8.2.5
Parent bin: Cell cycle organisation > organelle division > plastid division > peptidoglycan system > UDP-N-acetylmuramic acid pentapeptide formation
